Methylglyoxal degradation in Eilatimonas milleporae

Class: Secondary metabolite metabolism. Proteins placed by automatic annotation (unreviewed entries).

Sub-pathway: (R)-lactate from methylglyoxal
Step 2 of 2: hydroxyacylglutathione hydrolase (EC 3.1.2.6). Genes: gloB (BXY39_2985, A0A3M0C193)
  an S-(2-hydroxyacyl)glutathione + H2O = a 2-hydroxy carboxylate + glutathione + H(+) [RHEA:21864]
